Pathway: Folate transport and metabolism - Loxodonta africana (African savanna elephant)
KEGG pathway lav04981
Organism: Loxodonta africana (African savanna elephant) (Eukaryotes > Animals > Mammals > Proboscidea)
Genes are placed on KEGG's reference pathway by orthology. The organism may not use every step.
Class: Organismal Systems > Digestive system

## Genes
DHFR (100667298): dihydrofolate reductase [K00287; EC 1.5.1.3]
MTHFD1 (100661814): C-1-tetrahydrofolate synthase, cytoplasmic isoform X2 [K00288; EC 1.5.1.5, 3.5.4.9, 6.3.4.3]
BHMT (100672133): betaine--homocysteine S-methyltransferase 1 isoform X1 [K00544; EC 2.1.1.5]
BHMT2 (100671837): S-methylmethionine--homocysteine S-methyltransferase BHMT2 [K00547; EC 2.1.1.10]
MTR (100676705): LOW QUALITY PROTEIN: methionine synthase [K00548; EC 2.1.1.13]
TYMS (100663392): thymidylate synthase [K00560; EC 2.1.1.45]
SHMT1 (100670374): serine hydroxymethyltransferase, cytosolic [K00600; EC 2.1.2.1]
SHMT2 (100676104): serine hydroxymethyltransferase, mitochondrial [K00600; EC 2.1.2.1]
FPGS (100658099): folylpolyglutamate synthase [K01930; EC 6.3.2.17]
MTHFS (100676803): 5-formyltetrahydrofolate cyclo-ligase [K01934; EC 6.3.3.2]
100664997: solute carrier organic anion transporter family member 1B3 [K05043]
ABCC1 (100666408): multidrug resistance-associated protein 1 isoform X2 [K05665; EC 7.6.2.3]
ABCC2 (100666918): canalicular multispecific organic anion transporter 1 [K05666]
ABCC3 (100668267): canalicular multispecific organic anion transporter 2 [K05667]
ABCC5 (100673006): multidrug resistance-associated protein 5 isoform X1 [K05668]
ABCC4 (100673668): multidrug resistance-associated protein 4 isoform X1 [K05673]
ABCG2 (100669676): ATP-binding cassette sub-family G member 2 [K05681]
100669223: LOW QUALITY PROTEIN: solute carrier family 22 member 6-like [K08203]
SLC22A6 (100673902): solute carrier family 22 member 6 isoform X1 [K08203]
SLC22A8 (100668948): LOW QUALITY PROTEIN: solute carrier family 22 member 8 [K08205]
100665164: folate receptor beta-like [K13649]
100674271: folate receptor alpha [K13649]
100674557: folate receptor gamma-like [K13649]
SLCO2B1 (100658342): LOW QUALITY PROTEIN: solute carrier organic anion transporter family member 2B1 [K14352]
FOLH1 (100660135): glutamate carboxypeptidase II (folate hydrolase 1) [K14592; EC 3.4.17.21]
SLC19A1 (100663842): folate transporter 1 [K14609]
SLC46A1 (100654339): proton-coupled folate transporter [K14613]
MTHFR (100661160): methylenetetrahydrofolate reductase (NADPH) [K25004; EC 1.5.1.53]
